Type IVB secretion/DNA transfer system in Brasilonema sennae CENA114

Genome GCF_006968745.1 (Cyanobacteriota); 1 of 7 orthologous groups present.

- DotG, Type IVB secretion/DNA transfer system protein DotG/IcmE, contains pentapeptide repeats (COG1357): DP114_RS02025 (WP_171975314.1, 696 aa), DP114_RS05425 (WP_171975642.1, 172 aa), DP114_RS05495 (WP_169266869.1, 273 aa), DP114_RS06320 (WP_169268621.1, 171 aa), DP114_RS06655 (WP_169263488.1, 212 aa), DP114_RS07380 (WP_169265804.1, 626 aa), DP114_RS09165 (WP_169267053.1, 268 aa), DP114_RS09760 (WP_169263162.1, 151 aa), DP114_RS10010 (WP_172195185.1, 574 aa), DP114_RS10035 (WP_169266771.1, 180 aa), DP114_RS11255 (WP_171976111.1, 202 aa), DP114_RS11265 (WP_169265674.1, 256 aa), DP114_RS11275 (WP_169265697.1, 139 aa), DP114_RS12080 (WP_169264574.1, 188 aa), DP114_RS12140 (WP_171976191.1, 209 aa), DP114_RS12860 (WP_246163149.1, 307 aa), DP114_RS13210 (WP_171976304.1, 455 aa), DP114_RS15020 (WP_171976462.1, 164 aa), DP114_RS15330 (WP_171976490.1, 454 aa), DP114_RS16100 (WP_171976570.1, 165 aa), DP114_RS17955 (WP_172195241.1, 161 aa), DP114_RS18215 (WP_171976757.1, 177 aa), DP114_RS18665 (WP_171976814.1, 974 aa), DP114_RS18785 (WP_171976826.1, 218 aa), DP114_RS21505 (WP_169264315.1, 450 aa), DP114_RS21790 (WP_169267668.1, 468 aa), DP114_RS22305 (WP_169263874.1, 122 aa), DP114_RS22595 (WP_171977186.1, 717 aa), DP114_RS22675 (WP_246162664.1, 729 aa), DP114_RS24260 (WP_171977337.1, 228 aa), DP114_RS27490 (WP_171977632.1, 230 aa), DP114_RS29495 (WP_171977808.1, 159 aa), DP114_RS29790 (WP_169267075.1, 169 aa)
Not found in this genome: DotC (COG6034), DotD (COG6035), DotE (COG6036), DotF (COG6037), DotH (COG6038), DotN (COG6039)
